Pyridoxal phosphate biosynthesis in Thermosediminibacter oceani DSM 16646

Genome GCF_000144645.1 (Clostridia); 2 of 8 orthologous groups present.

- pdxA, 4-hydroxy-L-threonine phosphate dehydrogenase PdxA (COG1995; EC 1.1.1.262): TOCE_RS03295 (WP_013275473.1, 326 aa)
- SNZ1, Pyridoxal 5'-phosphate synthase subunit PdxS (COG0214; EC 4.3.3.6): TOCE_RS11130 (WP_013276926.1, 289 aa)
Not found in this genome: PdxB (COG1052), dxs (COG1154), pdxJ (COG0854), pdxK (COG2240), pdxH (COG0259), SNZ2 (COG0311)
